# RNA processing > organelle machinery > post-transcriptional gene expression regulation > plastidial transcript stability factor (HCF107)

Organism: Quercus lobata
Source: MapMan bin assignment (PLAZA 5.0)

Genes assigned to this bin (1):
- HCF107 (high chlorophyll fluorescent 107)

Identifier: 16.11.5.5
Parent bin: RNA processing > organelle machinery > post-transcriptional gene expression regulation
